# Chromatin organisation > nucleosome remodeling > INO80 chromatin remodeling complex > component IES2

Organism: Vanilla planifolia
Source: MapMan bin assignment (PLAZA 5.0)

Genes assigned to this bin (2):
- HPP92_015958
- HPP92_015971

Identifier: 12.4.3.5
Parent bin: Chromatin organisation > nucleosome remodeling > INO80 chromatin remodeling complex
